Organism: Oropetium thomaeum
Source: MapMan bin assignment (PLAZA 5.0)

Genes assigned to this bin (2):
- Ot_Chr2_g24247
- Ot_Chr9_gn39419

MapMan bin: Protein homeostasis > ubiquitin-proteasome system > 26S proteasome > 20S core particle > beta-type components > component beta type-6
Identifier: 19.2.5.1.2.6
Parent bin: Protein homeostasis > ubiquitin-proteasome system > 26S proteasome > 20S core particle > beta-type components
